(R)-pantothenate biosynthesis in Limosilactobacillus panis DSM 6035

Class: Cofactor biosynthesis. Proteins placed by automatic annotation (unreviewed entries).

Sub-pathway: (R)-pantoate from 3-methyl-2-oxobutanoate
Step 2 of 2: 2-dehydropantoate 2-reductase (EC 1.1.1.169). Genes: FD32_GL000920 (A0A0R1XDT2)
  (R)-pantoate + NADP(+) = 2-dehydropantoate + NADPH + H(+) [RHEA:16233]
